One subsystem of Path2Models BMID000000141885, a genome-scale metabolic model of Marinomonas sp. (strain MWYL1): 2 reactions and 7 genes.
The model assigns no subsystems; reactions are grouped by the KEGG pathway of their KEGG reaction, so a group may be only a fragment of its pathway. Arrows are two-way because the pipeline did not curate directions.

1. L-tyrosine:2-oxoglutarate aminotransferase, EC 2.6.1.1, 2.6.1.5, 2.6.1.57, 2.6.1.9
   2-oxoglutarate + L-tyrosine zwitterion <-> 3-(4-hydroxyphenyl)pyruvate + L-glutamate  (intracellular)
   Genes: Mmwyl1_3552 or Mmwyl1_4445 or Mmwyl1_1133 or MetaCyc_GHKD_2309_MONOMER or MetaCyc_GHKD_4556_MONOMER

2. Prephenate:NAD+ oxidoreductase(decarboxylating), EC 1.3.1.12, 1.3.1.43, 1.3.1.52
   prephenate + NAD(+) <-> NADH(2-) + CO(2) + 3-(4-hydroxyphenyl)pyruvate  (intracellular)
   Genes: Mmwyl1_2857 or MetaCyc_GHKD_2919_MONOMER

Genes: Mmwyl1_3552, Mmwyl1_4445, Mmwyl1_1133, MetaCyc_GHKD_2309_MONOMER, MetaCyc_GHKD_4556_MONOMER, Mmwyl1_2857, MetaCyc_GHKD_2919_MONOMER

Subsystem: Novobiocin biosynthesis